Pyruvate fermentation to lactate in Rhinoptilus africanus

Class: Fermentation. Proteins placed by automatic annotation (unreviewed entries).

Sub-pathway: (S)-lactate from pyruvate
Step 1 of 1: L-lactate dehydrogenase (EC 1.1.1.27). Genes: Ldha (RHIAFR_R10401, A0A7L1IAQ5), Ldhb (RHIAFR_R06621, A0A7L1IQ35)
  (S)-lactate + NAD(+) = pyruvate + NADH + H(+) [RHEA:23444]
